NAD(+) biosynthesis in Coleophoma cylindrospora

Class: Cofactor biosynthesis. Proteins placed by automatic annotation (unreviewed entries).

Sub-pathway: nicotinate D-ribonucleotide from nicotinate
Step 1 of 1: nicotinate phosphoribosyltransferase (EC 6.3.4.21). Genes: BP6252_07289 (A0A3D8RH52)
  5-phospho-alpha-D-ribose 1-diphosphate + nicotinate + ATP + H2O = nicotinate beta-D-ribonucleotide + ADP + phosphate + diphosphate [RHEA:36163]

Sub-pathway: quinolinate from L-kynurenine
Step 1 of 3: kynurenine 3-monooxygenase (EC 1.14.13.9). Genes: BNA4 (BP6252_03702, A0A3D8S8N1)
  L-kynurenine + NADPH + O2 + H(+) = 3-hydroxy-L-kynurenine + NADP(+) + H2O [RHEA:20545]
Step 2 of 3: kynureninase (EC 3.7.1.3). Genes: BNA5 (BP6252_02087, A0A3D8SDS7), BNA5 (BP6252_01402, A0A3D8SST7)
  3-hydroxy-L-kynurenine + H2O = 3-hydroxyanthranilate + L-alanine + H(+) [RHEA:25143]
  L-kynurenine + H2O = anthranilate + L-alanine + H(+) [RHEA:16813]
Step 3 of 3: 3-hydroxyanthranilate 3,4-dioxygenase (EC 1.13.11.6). Genes: BNA1 (BP6252_09156, A0A3D8R1E4), BNA1 (BP6252_03872, A0A3D8S938)
  3-hydroxyanthranilate + O2 = (2Z,4Z)-2-amino-3-carboxymuconate 6-semialdehyde [RHEA:17953]

Sub-pathway: nicotinate D-ribonucleotide from quinolinate
Step 1 of 1: nicotinate-nucleotide diphosphorylase (carboxylating) (EC 2.4.2.19). Genes: BP6252_04550 (A0A3D8S0S4)
  nicotinate beta-D-ribonucleotide + CO2 + diphosphate = quinolinate + 5-phospho-alpha-D-ribose 1-diphosphate + 2 H(+) [RHEA:12733]

Sub-pathway: deamido-NAD(+) from nicotinate D-ribonucleotide
Step 1 of 1: nicotinate-nucleotide adenylyltransferase (EC 2.7.7.18); nicotinamide-nucleotide adenylyltransferase (EC 2.7.7.1). Genes: BP6252_06327 (A0A3D8RM97)
  nicotinate beta-D-ribonucleotide + ATP + H(+) = deamido-NAD(+) + diphosphate [RHEA:22860]
  beta-nicotinamide D-ribonucleotide + ATP + H(+) = diphosphate + NAD(+) [RHEA:21360]

Sub-pathway: NAD(+) from deamido-NAD(+) (L-Gln route)
Step 1 of 1: NAD(+) synthase (glutamine-hydrolyzing) (EC 6.3.5.1). Genes: BP6252_07386 (A0A3D8RHF1)
  deamido-NAD(+) + L-glutamine + ATP + H2O = L-glutamate + AMP + diphosphate + NAD(+) + H(+) [RHEA:24384]
